# Glyoxylate and dicarboxylate metabolism - Aeromonas media
KEGG pathway amed00630
Organism: Aeromonas media (Prokaryotes > Bacteria > other Gammaproteobacteria > Aeromonas)
Projected from a reference pathway through KEGG orthologs, so not all of it need apply to this organism.
Only part of this genome's gene assignments is listed here.
Class: Metabolism > Carbohydrate metabolism

Glyoxylate cycle (module M00012, complete in this genome):
1) Acetyl-CoA + Oxaloacetate <=> Citrate. Citrate + CoA <=> Acetyl-CoA + H2O + Oxaloacetate (R00351, EC 2.3.3.1, 2.3.3.5). Catalysed by citrate synthase: B224_2705; 2-methylcitrate synthase: B224_2927.
2) Citrate <=> cis-Aconitate. Citrate <=> cis-Aconitate + H2O (R01325, EC 4.2.1.3). Catalysed by aconitate hydratase 2 / 2-methylisocitrate dehydratase: B224_0132.
3) cis-Aconitate <=> Isocitrate. Isocitrate <=> cis-Aconitate + H2O (R01900, EC 4.2.1.3). Catalysed by aconitate hydratase 2 / 2-methylisocitrate dehydratase: B224_0132.
4) Isocitrate => Glyoxylate. Isocitrate <=> Succinate + Glyoxylate (R00479, EC 4.1.3.1). Catalysed by isocitrate/methylisocitrate lyase: B224_3225.
5) Acetyl-CoA + Glyoxylate <=> (S)-Malate. (S)-Malate + CoA <=> Acetyl-CoA + H2O + Glyoxylate (R00472, EC 2.3.3.9). Catalysed by malate synthase: B224_3223.
6) (S)-Malate <=> Oxaloacetate. (S)-Malate + NAD+ <=> Oxaloacetate + NADH + H+ (R00342, EC 1.1.1.37). Catalysed by malate dehydrogenase: B224_4585.

Further reactions:
- Acetyl-CoA => Acetoacetyl-CoA. 2 Acetyl-CoA <=> CoA + Acetoacetyl-CoA (R00238, EC 2.3.1.9). Catalysed by acetyl-CoA C-acetyltransferase: B224_2141.
- Acetoacetyl-CoA => (R)-3-Hydroxybutanoyl-CoA. (R)-3-Hydroxybutanoyl-CoA + NADP+ <=> Acetoacetyl-CoA + NADPH + H+ (R01977, EC 1.1.1.36). Catalysed by acetoacetyl-CoA reductase: B224_1964.
- Hydrogen peroxide => Oxygen. 2 Hydrogen peroxide <=> Oxygen + 2 H2O (R00009, EC 1.11.1.6). Catalysed by catalase: B224_4951.
- Glyoxylate + L-Glutamate => 2-Oxoglutarate + Glycine. Glycine + 2-Oxoglutarate <=> Glyoxylate + L-Glutamate (R00372, EC 2.6.1.-). Catalysed by 2-aminoadipate transaminase: B224_0613.
- Glyoxylate => Glycine. L-Alanine + Glyoxylate <=> Pyruvate + Glycine (R00369, EC 2.6.1.-). Catalysed by 2-aminoadipate transaminase: B224_0613.
- Glycine => L-Serine. 5,10-Methylenetetrahydrofolate + Glycine + H2O <=> Tetrahydrofolate + L-Serine (R00945, EC 2.1.2.1). Catalysed by glycine hydroxymethyltransferase: B224_0815.
- Hydroxypyruvate => D-Glycerate. D-Glycerate + NAD+ <=> Hydroxypyruvate + NADH + H+ (R01388, EC 1.1.1.29). Catalysed by glycerate dehydrogenase: B224_0955.
- Glycine => Ammonia. Glycine + Tetrahydrofolate + NAD+ <=> 5,10-Methylenetetrahydrofolate + Ammonia + CO2 + NADH + H+ (R01221, EC 1.4.1.27). Catalysed by glycine cleavage system P protein (glycine dehydrogenase): B224_2829; dihydrolipoyl dehydrogenase: B224_0125; glycine cleavage system T protein (aminomethyltransferase): B224_2831; glycine cleavage system H protein: B224_2830.
- Glycolate <=> Glyoxylate. Glycolate + NAD+ <=> Glyoxylate + NADH + H+ (R00717, EC 1.1.1.29). Catalysed by glycerate dehydrogenase: B224_0955.
- L-Glutamate => L-Glutamine. ATP + L-Glutamate + Ammonia <=> ADP + Orthophosphate + L-Glutamine (R00253, EC 6.3.1.2). Catalysed by glutamine synthetase: B224_5162, B224_5508.
- D-Glycerate => 2-Phospho-D-glycerate. D-Glycerate + ATP <=> 2-Phospho-D-glycerate + ADP (R08572, EC 2.7.1.165). Catalysed by glycerate 2-kinase: B224_4611.
- Acetate => Acetyl-CoA. ATP + Acetate + CoA <=> AMP + Diphosphate + Acetyl-CoA (R00235, EC 6.2.1.1). Catalysed by acetyl-CoA synthetase: B224_0798.
- 4-Hydroxy-2-oxoglutarate <=> Pyruvate + Glyoxylate (R00470, EC 4.1.3.42). Catalysed by 2-dehydro-3-deoxyphosphogluconate aldolase / (4S)-4-hydroxy-2-oxoglutarate aldolase: B224_5527.
- N-Formylderivatives => Formate. 10-Formyltetrahydrofolate + H2O <=> Formate + Tetrahydrofolate (R00944, EC 3.5.1.10). Catalysed by formyltetrahydrofolate deformylase: B224_3876.

Modules complete in this genome:
- Glyoxylate cycle (M00012)
- Glycine cleavage system (M00621)
